Phosphatidylethanolamine biosynthesis in Spirosoma fluviale

Class: Phospholipid metabolism. Proteins placed by automatic annotation (unreviewed entries).

Sub-pathway: phosphatidylethanolamine from CDP-diacylglycerol
Step 2 of 2: phosphatidylserine decarboxylase (EC 4.1.1.65). Genes: psd (SAMN06269250_5083, A0A286GLC5)
  a 1,2-diacyl-sn-glycero-3-phospho-L-serine + H(+) = a 1,2-diacyl-sn-glycero-3-phosphoethanolamine + CO2 [RHEA:20828]
